Organism: Chlamydomonas reinhardtii
Source: MapMan bin assignment (MapMan 3, JGI v5.5)

Genes assigned to this bin (2):
- CHLRE_02g142352v5 (uncharacterized protein)
- CHLRE_02g142353v5 (uncharacterized protein)

MapMan bin: protein > aa activation > histidine-tRNA ligase
Identifier: 29.1.21
Parent bin: protein > aa activation
